Glycerophospholipid metabolism in Cellulomonas soli

Class: Membrane lipid metabolism. Proteins placed by automatic annotation (unreviewed entries).

Member: glycerol-3-phosphate dehydrogenase [NAD(P)(+)] (EC 1.1.1.94); glycerol-3-phosphate dehydrogenase (NAD(+)) (EC 1.1.1.8). Genes: gpsA (CSO01_20460, A0A512PDP2)
  sn-glycerol 3-phosphate + NAD(+) = dihydroxyacetone phosphate + NADH + H(+) [RHEA:11092]
  sn-glycerol 3-phosphate + NADP(+) = dihydroxyacetone phosphate + NADPH + H(+) [RHEA:11096]
